Fatty acid biosynthesis in Hoeflea sp. IMCC20628
Subsystem of KBase model GCF_001011155.1, a genome-scale metabolic model of Hoeflea sp. IMCC20628. It holds 30 reactions and 44 genes.
The model file names no subsystems; reactions are grouped by the subsystem or pathway that their identifiers have in BiGG, VMH, KEGG or MetaCyc, so a group may be only a fragment of its pathway.

- ATP + H2CO3 + Holo-[carboxylase] <-> ADP + Phosphate + H+ + Carboxybiotin-carboxyl-carrier protein in the cytosol. biotin-carboxyl-carrier-protein:carbon-dioxide ligase (ADP-forming) (EC 6.3.4.14), encoded by IMCC20628_RS11270 and IMCC20628_RS00050 and IMCC20628_RS11265.
- NADH + 2 H+ + (2E)-Dodecenoyl-[acp] -> NAD + Dodecanoyl-ACP in the cytosol. Dodecanoyl-[acyl-carrier protein]:malonyl-CoA C-acyltransferase(decarboxylating, oxoacyl- and enoyl-reducing) (EC 1.3.1.9, 2.3.1.86), encoded by IMCC20628_RS13850 and IMCC20628_RS19205.
- Dodecanoyl-ACP + Malonyl-acyl-carrierprotein- -> CO2 + 3-oxotetradecanoyl-acp + ACP in the cytosol. dodecanoyl-[acyl-carrier-protein]:malonyl-[acyl-carrier-protein] C-acyltransferase (decarboxylating) (EC 2.3.1.179, 2.3.1.180, 2.3.1.41), encoded by (IMCC20628_RS05300 and IMCC20628_RS21055 and IMCC20628_RS11695 and IMCC20628_RS05305 and IMCC20628_RS16075 and IMCC20628_RS16070 and IMCC20628_RS12155) or IMCC20628_RS19200.
- NADP + HMA <-> NADPH + 3-oxotetradecanoyl-acp in the cytosol. (3R)-3-Hydroxytetradecanoyl-[acyl-carrier-protein]:NADP+ oxidoreductase (EC 1.1.1.100, 2.3.1.85, 2.3.1.86), encoded by IMCC20628_RS00110 and IMCC20628_RS00590 and IMCC20628_RS12165 and IMCC20628_RS04855 and IMCC20628_RS00655 and IMCC20628_RS13120 and IMCC20628_RS00585 and IMCC20628_RS12650 and IMCC20628_RS00105 and IMCC20628_RS09370 and IMCC20628_RS01595 and IMCC20628_RS09545 and IMCC20628_RS20935 and IMCC20628_RS04725 and IMCC20628_RS15660 and IMCC20628_RS00580 and IMCC20628_RS00555 and IMCC20628_RS00495.
- CoA + H+ + hexadecanoyl-acp <-> Palmitoyl-CoA + ACP in the cytosol. [Acyl-carrier-protein] acetyltransferase, encoded by IMCC20628_RS12170.
- H+ + Malonyl-CoA + ACP <-> CoA + Malonyl-acyl-carrierprotein- in the cytosol. Malonyl-CoA:[acyl-carrier-protein] S-malonyltransferase (EC 2.3.1.39, 2.3.1.85, 2.3.1.86), encoded by IMCC20628_RS12170.
- Butyryl-ACP + Malonyl-acyl-carrierprotein- -> CO2 + 3-Oxohexanoyl-[acp] + ACP in the cytosol. butyryl-[acyl-carrier protein]:malonyl-[acyl-carrier-protein] C-acyltransferase (decarboxylating) (EC 2.3.1.179, 2.3.1.180, 2.3.1.41), encoded by (IMCC20628_RS05300 and IMCC20628_RS21055 and IMCC20628_RS11695 and IMCC20628_RS05305 and IMCC20628_RS16075 and IMCC20628_RS16070 and IMCC20628_RS12155) or IMCC20628_RS19200.
- NADP + D-3-Hydroxyhexanoyl-[acp] <-> NADPH + 3-Oxohexanoyl-[acp] in the cytosol. (3R)-3-Hydroxyhexanoyl-[acyl-carrier-protein]:NADP+ oxidoreductase (EC 1.1.1.100, 2.3.1.85, 2.3.1.86), encoded by IMCC20628_RS04855 and IMCC20628_RS12165 and IMCC20628_RS12650 and IMCC20628_RS00655 and IMCC20628_RS00110 and IMCC20628_RS13120 and IMCC20628_RS00590 and IMCC20628_RS00585 and IMCC20628_RS00105 and IMCC20628_RS09370 and IMCC20628_RS01595 and IMCC20628_RS09545 and IMCC20628_RS20935 and IMCC20628_RS04725 and IMCC20628_RS15660 and IMCC20628_RS00580 and IMCC20628_RS00555 and IMCC20628_RS00495.
- Acetyl-CoA + ACP <-> CoA + Acetyl-ACP in the cytosol. acetyl-CoA:[acyl-carrier-protein] S-acetyltransferase (EC 2.3.1.179, 2.3.1.180, 2.3.1.38), encoded by IMCC20628_RS05300 and IMCC20628_RS21055 and IMCC20628_RS11695 and IMCC20628_RS16075 and IMCC20628_RS05305 and IMCC20628_RS16070 and IMCC20628_RS12155.
- Malonyl-acyl-carrierprotein- + Acetyl-ACP -> CO2 + Acetoacetyl-ACP + ACP in the cytosol. Acyl-[acyl-carrier-protein]:malonyl-[acyl-carrier-protein] C-acyltransferase (decarboxylating) (EC 2.3.1.179, 2.3.1.180, 2.3.1.41), encoded by (IMCC20628_RS05300 and IMCC20628_RS21055 and IMCC20628_RS11695 and IMCC20628_RS16075 and IMCC20628_RS05305 and IMCC20628_RS16070 and IMCC20628_RS12155) or IMCC20628_RS19200.
- NADP + (R)-3-Hydroxybutanoyl-[acyl-carrier protein] <-> NADPH + Acetoacetyl-ACP in the cytosol. (3R)-3-Hydroxybutanoyl-[acyl-carrier protein]:NADP+ oxidoreductase (EC 1.1.1.100, 2.3.1.85, 2.3.1.86), encoded by IMCC20628_RS00110 and IMCC20628_RS00590 and IMCC20628_RS12650 and IMCC20628_RS12165 and IMCC20628_RS04855 and IMCC20628_RS13120 and IMCC20628_RS00585 and IMCC20628_RS00655 and IMCC20628_RS00105 and IMCC20628_RS09370 and IMCC20628_RS01595 and IMCC20628_RS09545 and IMCC20628_RS20935 and IMCC20628_RS04725 and IMCC20628_RS15660 and IMCC20628_RS00580 and IMCC20628_RS00555 and IMCC20628_RS00495.
- H2O + 2 NADP + CO2 + Myristoyl-ACP + ACP -> 2 NADPH + 2 H+ + Dodecanoyl-ACP + Malonyl-acyl-carrierprotein- in the cytosol. fatty-acyl-ACP synthase (n-C14:0ACP), mitochondrial, no gene assigned.
- H+ + Hexanoyl-ACP + Malonyl-acyl-carrierprotein- -> CO2 + 3-oxooctanoyl-acp + ACP in the cytosol. hexanoyl-[acyl-carrier protein]:malonyl-[acyl-carrier-protein] C-acyltransferase (decarboxylating) (EC 2.3.1.179, 2.3.1.180, 2.3.1.41), encoded by (IMCC20628_RS05300 and IMCC20628_RS21055 and IMCC20628_RS11695 and IMCC20628_RS16075 and IMCC20628_RS05305 and IMCC20628_RS16070 and IMCC20628_RS12155) or IMCC20628_RS19200.
- NADP + (R)-3-Hydroxyoctanoyl-[acyl-carrier protein] <-> NADPH + H+ + 3-oxooctanoyl-acp in the cytosol. (3R)-3-Hydroxyoctanoyl-[acyl-carrier-protein]:NADP+ oxidoreductase (EC 1.1.1.100, 2.3.1.85, 2.3.1.86), encoded by IMCC20628_RS00110 and IMCC20628_RS00590 and IMCC20628_RS00655 and IMCC20628_RS04855 and IMCC20628_RS12165 and IMCC20628_RS13120 and IMCC20628_RS00585 and IMCC20628_RS12650 and IMCC20628_RS00105 and IMCC20628_RS09370 and IMCC20628_RS01595 and IMCC20628_RS09545 and IMCC20628_RS20935 and IMCC20628_RS04725 and IMCC20628_RS15660 and IMCC20628_RS00580 and IMCC20628_RS00555 and IMCC20628_RS00495.
- Decanoyl-ACP + Malonyl-acyl-carrierprotein- -> CO2 + 3-oxododecanoyl-acp + ACP in the cytosol. Decanoyl-[acyl-carrier protein]:malonyl-[acyl-carrier-protein] C-acyltransferase (decarboxylating) (EC 2.3.1.179, 2.3.1.180, 2.3.1.41), encoded by (IMCC20628_RS05300 and IMCC20628_RS21055 and IMCC20628_RS11695 and IMCC20628_RS05305 and IMCC20628_RS16075 and IMCC20628_RS16070 and IMCC20628_RS12155) or IMCC20628_RS19200.
- NADP + D-3-Hydroxydodecanoyl-[acp] <-> NADPH + 3-oxododecanoyl-acp in the cytosol. (3R)-3-Hydroxydodecanoyl-[acyl-carrier-protein]:NADP+ oxidoreductase (EC 1.1.1.100, 2.3.1.85, 2.3.1.86), encoded by IMCC20628_RS00590 and IMCC20628_RS00110 and IMCC20628_RS12650 and IMCC20628_RS04855 and IMCC20628_RS00655 and IMCC20628_RS00585 and IMCC20628_RS13120 and IMCC20628_RS12165 and IMCC20628_RS00105 and IMCC20628_RS09370 and IMCC20628_RS09545 and IMCC20628_RS01595 and IMCC20628_RS20935 and IMCC20628_RS04725 and IMCC20628_RS15660 and IMCC20628_RS00580 and IMCC20628_RS00555 and IMCC20628_RS00495.
- Myristoyl-ACP + Malonyl-acyl-carrierprotein- -> CO2 + 3-oxohexadecanoyl-acp + ACP in the cytosol. Tetradecanoyl-[acyl-carrier protein]:malonyl-[acyl-carrier-protein] C-acyltransferase (decarboxylating) (EC 2.3.1.179, 2.3.1.180, 2.3.1.41), encoded by (IMCC20628_RS05300 and IMCC20628_RS21055 and IMCC20628_RS11695 and IMCC20628_RS05305 and IMCC20628_RS16075 and IMCC20628_RS16070 and IMCC20628_RS12155) or IMCC20628_RS19200.
- NADP + R-3-hydroxypalmitoyl-acyl-carrierprotein- <-> NADPH + 3-oxohexadecanoyl-acp in the cytosol. (3R)-3-Hydroxypalmitoyl-[acyl-carrier-protein]:NADP+ oxidoreductase (EC 1.1.1.100, 2.3.1.85, 2.3.1.86), encoded by IMCC20628_RS00110 and IMCC20628_RS00590 and IMCC20628_RS00655 and IMCC20628_RS04855 and IMCC20628_RS12165 and IMCC20628_RS13120 and IMCC20628_RS00585 and IMCC20628_RS12650 and IMCC20628_RS00105 and IMCC20628_RS09370 and IMCC20628_RS01595 and IMCC20628_RS09545 and IMCC20628_RS20935 and IMCC20628_RS04725 and IMCC20628_RS15660 and IMCC20628_RS00580 and IMCC20628_RS00555 and IMCC20628_RS00495.
- Octanoyl-ACP + Malonyl-acyl-carrierprotein- -> CO2 + 3-oxodecanoyl-acp + ACP in the cytosol. Octanoyl-[acyl-carrier protein]:malonyl-[acyl-carrier-protein] C-acyltransferase (decarboxylating) (EC 2.3.1.179, 2.3.1.180, 2.3.1.41), encoded by (IMCC20628_RS05300 and IMCC20628_RS21055 and IMCC20628_RS11695 and IMCC20628_RS16075 and IMCC20628_RS05305 and IMCC20628_RS16070 and IMCC20628_RS12155) or IMCC20628_RS19200.
- NADP + (R)-3-Hydroxydecanoyl-[acyl-carrier protein] <-> NADPH + H+ + 3-oxodecanoyl-acp in the cytosol. (3R)-3-Hydroxydecanoyl-[acyl-carrier-protein]:NADP+ oxidoreductase (EC 1.1.1.100, 2.3.1.85, 2.3.1.86), encoded by IMCC20628_RS00590 and IMCC20628_RS00110 and IMCC20628_RS04855 and IMCC20628_RS00655 and IMCC20628_RS12165 and IMCC20628_RS00585 and IMCC20628_RS13120 and IMCC20628_RS12650 and IMCC20628_RS00105 and IMCC20628_RS09370 and IMCC20628_RS09545 and IMCC20628_RS01595 and IMCC20628_RS20935 and IMCC20628_RS04725 and IMCC20628_RS15660 and IMCC20628_RS00580 and IMCC20628_RS00555 and IMCC20628_RS00495.
- NADH + 2 H+ + (2E)-Decenoyl-[acp] -> NAD + Decanoyl-ACP in the cytosol. Decanoyl-[acyl-carrier protein]:malonyl-CoA C-acyltransferase(decarboxylating, oxoacyl- and enoyl-reducing) (EC 1.3.1.9, 2.3.1.86), encoded by IMCC20628_RS13850 and IMCC20628_RS19205.
- NADH + 2 H+ + But-2-enoyl-[acyl-carrier protein] -> NAD + Butyryl-ACP in the cytosol. Butyryl-[acyl-carrier protein]:malonyl-CoA C-acyltransferase(decarboxylating, oxoacyl- and enoyl-reducing) (EC 1.3.1.9, 2.3.1.86), encoded by IMCC20628_RS13850 and IMCC20628_RS19205.
- NADH + H+ + (2E)-Octadecenoyl-[acp] <-> NAD + Stearoyl-[acyl-carrier protein] in the cytosol. rxn07579 (EC 1.3.1.-, 1.3.1.9), encoded by IMCC20628_RS13850 and IMCC20628_RS19205.
- ATP + CoA + hexadecenoate -> PPi + AMP + Hexadecenoyl-CoA in the cytosol. fatty-acid--CoA ligase (hexadecenoate), peroxisomal, encoded by IMCC20628_RS23075 and IMCC20628_RS04910 and IMCC20628_RS06390 and IMCC20628_RS05920 and IMCC20628_RS09975 and IMCC20628_RS18070 and IMCC20628_RS15885 and IMCC20628_RS00575 and IMCC20628_RS00545 and IMCC20628_RS16085 and IMCC20628_RS18435.
- NADH + H+ + (2E)-Octenoyl-[acp] -> NAD + Octanoyl-ACP in the cytosol. Octanoyl-[acyl-carrier protein]:malonyl-CoA C-acyltransferase(decarboxylating, oxoacyl- and enoyl-reducing) (EC 1.3.1.9, 2.3.1.86), encoded by IMCC20628_RS13850 and IMCC20628_RS19205.
- ATP + CoA + Palmitate -> PPi + AMP + H+ + Palmitoyl-CoA in the cytosol. Palmitate:CoA ligase (AMP-forming) (EC 6.2.1.3), encoded by IMCC20628_RS23075 and IMCC20628_RS04910 and IMCC20628_RS06390 and IMCC20628_RS09975 and IMCC20628_RS05920 and IMCC20628_RS18070 and IMCC20628_RS15885 and IMCC20628_RS00575 and IMCC20628_RS00545 and IMCC20628_RS16085 and IMCC20628_RS18435.
- ATP + Acetyl-CoA + H2CO3 <-> ADP + Phosphate + H+ + Malonyl-CoA in the cytosol. Acetyl-CoA:carbon-dioxide ligase (ADP-forming) (EC 6.4.1.2), encoded by IMCC20628_RS00045.
- NADH + H+ + (2E)-Hexadecenoyl-[acp] -> NAD + hexadecanoyl-acp in the cytosol. Hexadecanoyl-[acyl-carrier protein]:malonyl-CoA C-acyltransferase(decarboxylating, oxoacyl- and enoyl-reducing) (EC 1.3.1.9, 2.3.1.86), encoded by IMCC20628_RS13850 and IMCC20628_RS19205.
- NADH + 2 H+ + (2E)-Tetradecenoyl-[acp] -> NAD + Myristoyl-ACP in the cytosol. Tetradecanoyl-[acyl-carrier protein]:malonyl-CoA C-acyltransferase(decarboxylating, oxoacyl- and enoyl-reducing) (EC 1.3.1.9, 2.3.1.86), encoded by IMCC20628_RS13850 and IMCC20628_RS19205.
- NADH + H+ + (2E)-Hexenoyl-[acp] -> NAD + Hexanoyl-ACP in the cytosol. Hexanoyl-[acyl-carrier protein]:malonyl-CoA C-acyltransferase(decarboxylating, oxoacyl- and enoyl-reducing) (EC 1.3.1.9, 2.3.1.86), encoded by IMCC20628_RS13850 and IMCC20628_RS19205.

Genes: IMCC20628_RS05300, IMCC20628_RS21055, IMCC20628_RS11695, IMCC20628_RS05305, IMCC20628_RS16075, IMCC20628_RS16070, IMCC20628_RS12155, IMCC20628_RS19200, IMCC20628_RS11270, IMCC20628_RS00050, IMCC20628_RS11265, IMCC20628_RS13850, IMCC20628_RS19205, IMCC20628_RS12170, IMCC20628_RS00110, IMCC20628_RS00590, IMCC20628_RS00655, IMCC20628_RS04855, IMCC20628_RS12165, IMCC20628_RS13120, IMCC20628_RS00585, IMCC20628_RS12650, IMCC20628_RS00105, IMCC20628_RS09370, IMCC20628_RS01595, IMCC20628_RS09545, IMCC20628_RS20935, IMCC20628_RS04725, IMCC20628_RS15660, IMCC20628_RS00580, IMCC20628_RS00555, IMCC20628_RS00495, IMCC20628_RS23075, IMCC20628_RS04910, IMCC20628_RS06390, IMCC20628_RS05920, IMCC20628_RS09975, IMCC20628_RS18070, IMCC20628_RS15885, IMCC20628_RS00575, IMCC20628_RS00545, IMCC20628_RS16085, IMCC20628_RS18435, IMCC20628_RS00045